Organism: Saccharopolyspora phatthalungensis. Proteins placed by automatic annotation (unreviewed entries).

Member: ribonucleoside-diphosphate reductase (EC 1.17.4.1). Genes: BJ970_000728 (A0A840PYY6), BJ970_003546 (A0A840Q0F1), BJ970_000727 (A0A840Q8U5)
  a 2'-deoxyribonucleoside 5'-diphosphate + [thioredoxin]-disulfide + H2O = a ribonucleoside 5'-diphosphate + [thioredoxin]-dithiol [RHEA:23252]

Pathway: DNA replication (genetic information processing) in Saccharopolyspora phatthalungensis.
